Chromatin organisation > post-translational histone modification > histone methylation > JmjC-domain histone demethylase activities > histone demethylase (KDM3)
Physcomitrium patens, MapMan bin assignment (MapMan store resource 542)

Identifier: 12.3.1.4.2
Parent bin: Chromatin organisation > post-translational histone modification > histone methylation > JmjC-domain histone demethylase activities

Genes assigned to this bin (5):
pp3c14_6480v3.1, pp3c16_210v3.1, pp3c17_5410v3.1, pp3c25_240v3.1, pp3c4_21970v3.1
